ONIVA10G01080 targets (part 1 of 6)
Oryza nivara, PlantRegMap

Method: promoter scan with the factor's binding motif, no further support

Genes with the motif in their promoter (10546):
ONIVA03G04310, ONIVA04G06450, ONIVA07G14420, ONIVA04G20640, ONIVA10G21860, ONIVA03G20220, ONIVA01G35330, ONIVA06G00830, ONIVA11G19880, ONIVA11G05030, ONIVA11G06220, ONIVA01G36440, ONIVA11G22270, ONIVA02G05620, ONIVA04G21480, ONIVA06G00550, ONIVA11G09870, ONIVA06G14380, ONIVA04G21120, ONIVA06G05970, ONIVA08G03590, ONIVA02G17980, ONIVA02G15590, ONIVA02G10050, ONIVA07G06820,
ONIVA11G00690, ONIVA09G18120, ONIVA12G15890, ONIVA06G00030, EPlONIG00000000114, ONIVA02G09030, ONIVA12G09830, ONIVA08G15030, ONIVA12G06690, ONIVA12G04610, ONIVA05G04180, ONIVA05G24200, ONIVA06G17560, ONIVA03G32920, ONIVA01G46860, ONIVA01G05640, ONIVA04G26590, ONIVA12G05380, ONIVA08G22970, ONIVA02G21890, ONIVA02G07570, ONIVA08G05910, ONIVA07G05100, ONIVA04G28190, ONIVA09G20940,
ONIVA01G05100, ONIVA03G00690, ONIVA06G29290, ONIVA08G13950, ONIVA10G20770, ONIVA01G32200, ONIVA02G35150, ONIVA03G42600, ONIVA06G09310, ONIVA06G26210, EPlONIG00000000556, ONIVA07G02110, ONIVA02G01880, ONIVA12G05500, ONIVA01G44880, ONIVA05G21210, ONIVA02G30990, ONIVA07G07780, ONIVA06G21460, ONIVA03G17220, ONIVA03G07700, ONIVA11G03210, ONIVA05G08230, ONIVA01G48860, ONIVA05G16360,
ONIVA12G18190, ONIVA03G06130, ONIVA06G21970, ONIVA06G12450, ONIVA08G14260, ONIVA10G19550, ONIVA05G12730, EPlONIG00000001654, ONIVA10G18910, ONIVA05G21260, ONIVA03G30210, ONIVA07G08120, ONIVA05G21430, ONIVA06G19240, ONIVA08G21600, ONIVA07G07960, ONIVA07G10350, ONIVA02G10340, ONIVA09G18290, ONIVA05G00770, ONIVA01G13060, ONIVA10G10220, ONIVA04G15600, ONIVA07G03630, ONIVA09G09870,
ONIVA12G11940, ONIVA03G08560, ONIVA03G16060, ONIVA01G35920, ONIVA05G13720, ONIVA03G35980, ONIVA11G14640, ONIVA11G06630, ONIVA08G24660, ONIVA11G04820, ONIVA06G26660, ONIVA03G06780, ONIVA05G03770, ONIVA01G37130, ONIVA05G15720, ONIVA02G19460, ONIVA05G20610, ONIVA10G00080, ONIVA02G11810, ONIVA01G19520, ONIVA06G02960, ONIVA09G14320, ONIVA07G23360, ONIVA07G16320, ONIVA03G31830,
ONIVA02G39070, ONIVA04G14940, ONIVA03G36660, ONIVA10G16200, ONIVA03G25350, ONIVA03G15000, ONIVA07G16740, ONIVA09G00560, ONIVA10G10240, ONIVA05G25680, ONIVA01G49000, ONIVA07G05980, ONIVA03G30920, ONIVA01G50600, ONIVA02G19370, ONIVA10G12670, ONIVA08G26200, ONIVA08G01350, ONIVA01G35750, ONIVA12G16310, ONIVA01G18080, ONIVA01G03330, ONIVA03G35280, ONIVA08G21020, ONIVA04G16570,
ONIVA03G12970, ONIVA08G10100, ONIVA11G23220, ONIVA02G08760, ONIVA08G23700, ONIVA08G25150, ONIVA02G05430, ONIVA06G01750, ONIVA11G17300, ONIVA02G11310, ONIVA09G20110, ONIVA12G08290, ONIVA11G21350, ONIVA06G19360, ONIVA02G31710, ONIVA03G16980, ONIVA06G07940, ONIVA02G25100, ONIVA02G34160, ONIVA04G26580, ONIVA04G07030, ONIVA10G08310, ONIVA02G32090, EPlONIG00000000786, ONIVA01G17670,
ONIVA09G05620, ONIVA09G19310, ONIVA12G17820, ONIVA01G45720, ONIVA07G26850, ONIVA04G17130, EPlONIG00000001507, ONIVA03G13690, ONIVA01G42210, ONIVA01G37710, ONIVA01G02990, ONIVA10G09540, ONIVA10G18980, EPlONIG00000001576, ONIVA03G34010, ONIVA05G27640, ONIVA04G05340, ONIVA02G41350, ONIVA11G09160, ONIVA09G12690, ONIVA10G21850, ONIVA06G00460, ONIVA01G48610, ONIVA06G13110, ONIVA10G20980,
ONIVA05G10580, ONIVA11G15820, ONIVA06G31390, ONIVA07G15630, ONIVA02G21490, ONIVA04G00120, ONIVA04G21970, ONIVA01G45300, ONIVA02G21770, ONIVA01G08100, ONIVA05G17050, EPlONIG00000001278, ONIVA04G29880, ONIVA03G41730, ONIVA06G05280, ONIVA01G46100, ONIVA06G19620, ONIVA04G24330, ONIVA02G07230, ONIVA02G30580, ONIVA04G23170, ONIVA12G17830, ONIVA06G23170, ONIVA01G36620, ONIVA03G19700,
ONIVA06G24560, ONIVA06G15310, ONIVA08G20770, ONIVA03G29800, ONIVA06G03440, ONIVA08G22990, ONIVA03G00220, ONIVA03G09940, ONIVA02G33060, ONIVA02G23010, ONIVA10G20200, ONIVA05G26310, ONIVA12G16800, ONIVA05G08450, ONIVA05G28010, ONIVA11G14680, EPlONIG00000000454, ONIVA03G18810, ONIVA12G12790, ONIVA07G15590, EPlONIG00000001694, ONIVA12G16960, ONIVA01G08960, ONIVA02G11950, ONIVA06G26060,
ONIVA03G27850, ONIVA01G43310, ONIVA05G08050, ONIVA06G30740, ONIVA04G16550, ONIVA11G18810, ONIVA04G24350, ONIVA02G17470, ONIVA03G35640, ONIVA03G19920, ONIVA08G05820, ONIVA05G19750, ONIVA11G19380, ONIVA01G00820, ONIVA05G00810, ONIVA03G00910, ONIVA07G19800, ONIVA02G41380, ONIVA12G02360, ONIVA06G21230, ONIVA07G26090, ONIVA12G05270, ONIVA09G08350, ONIVA03G43780, ONIVA02G11890,
ONIVA11G18730, ONIVA07G06290, ONIVA08G12820, ONIVA07G02580, ONIVA03G34330, ONIVA01G24570, ONIVA02G18230, EPlONIG00000001933, ONIVA07G10760, ONIVA06G25830, ONIVA04G07210, ONIVA08G20410, ONIVA02G17910, ONIVA02G07100, ONIVA06G03360, ONIVA03G26670, ONIVA01G51780, ONIVA09G18430, ONIVA10G21260, ONIVA08G24900, ONIVA05G18170, ONIVA11G21620, ONIVA07G07390, ONIVA03G18070, ONIVA08G03760,
ONIVA02G13910, ONIVA03G32340, ONIVA12G09500, ONIVA11G21440, ONIVA07G05070, ONIVA10G20550, ONIVA09G00870, ONIVA01G17450, ONIVA03G35060, ONIVA03G02490, ONIVA02G35030, ONIVA04G15240, ONIVA05G10060, ONIVA07G01540, ONIVA01G14990, ONIVA12G16200, ONIVA01G40000, ONIVA12G04400, ONIVA06G28330, ONIVA12G14390, ONIVA02G07170, ONIVA02G13260, ONIVA06G11920, ONIVA04G09990, ONIVA08G02900,
ONIVA07G22120, ONIVA09G08380, ONIVA08G02090, ONIVA12G08820, ONIVA04G11960, ONIVA06G16220, ONIVA11G12250, ONIVA03G00650, ONIVA02G23920, ONIVA12G13980, ONIVA09G03110, ONIVA06G12380, ONIVA01G48330, ONIVA11G08330, ONIVA04G11700, ONIVA04G05390, ONIVA09G17060, ONIVA03G10180, ONIVA02G33200, ONIVA03G36040, ONIVA01G10610, ONIVA07G26030, ONIVA11G21130, ONIVA12G00820, ONIVA07G15580,
ONIVA03G21730, ONIVA08G15130, ONIVA05G11190, ONIVA01G43590, ONIVA03G22950, ONIVA08G15500, ONIVA10G15430, EPlONIG00000001748, ONIVA07G05310, ONIVA03G18520, ONIVA02G21050, ONIVA08G03380, ONIVA03G14600, ONIVA09G15300, ONIVA10G13150, ONIVA02G28790, ONIVA12G00540, ONIVA02G26600, ONIVA07G25280, ONIVA08G17940, ONIVA03G07710, ONIVA05G07550, ONIVA03G30220, ONIVA04G11070, ONIVA07G19870,
ONIVA02G07820, ONIVA01G27950, ONIVA09G15890, ONIVA12G13320, ONIVA08G24470, ONIVA10G08820, ONIVA04G17960, ONIVA01G47200, ONIVA01G00610, ONIVA08G00740, EPlONIG00000000264, ONIVA02G09060, ONIVA05G12270, ONIVA06G24380, ONIVA07G19160, ONIVA01G47590, ONIVA04G25700, ONIVA01G37840, ONIVA06G31540, ONIVA02G06840, ONIVA08G10520, ONIVA09G11030, ONIVA03G33500, ONIVA01G36190, ONIVA01G10020,
ONIVA02G01570, ONIVA11G21910, ONIVA12G08030, ONIVA06G10680, ONIVA01G06520, ONIVA11G16720, ONIVA10G00030, ONIVA05G27570, ONIVA01G26690, ONIVA01G38500, ONIVA07G01340, ONIVA04G13470, ONIVA01G00050, ONIVA04G14230, ONIVA01G51830, ONIVA06G07110, ONIVA10G01850, ONIVA09G04450, ONIVA01G46540, ONIVA10G17930, ONIVA11G14930, ONIVA05G01940, ONIVA03G22360, ONIVA02G22930, ONIVA11G03130,
ONIVA02G28910, ONIVA10G19100, ONIVA06G09480, ONIVA03G21130, ONIVA11G01150, ONIVA08G25080, ONIVA02G39650, ONIVA08G23170, ONIVA01G00120, ONIVA01G42830, ONIVA03G40420, ONIVA02G28670, ONIVA11G02130, ONIVA02G40780, ONIVA09G02680, ONIVA05G01100, ONIVA03G08930, ONIVA02G38570, ONIVA11G04900, ONIVA01G49860, ONIVA11G04540, ONIVA06G25760, ONIVA09G04900, ONIVA02G40160, EPlONIG00000001224,
ONIVA01G29120, ONIVA05G03180, ONIVA03G12080, ONIVA04G20190, ONIVA08G17040, ONIVA01G22820, ONIVA01G35370, ONIVA03G03230, ONIVA11G21360, ONIVA06G27650, ONIVA06G01390, ONIVA02G10060, ONIVA09G08260, ONIVA02G20520, ONIVA09G16540, ONIVA01G16340, ONIVA10G08030, ONIVA08G23020, ONIVA12G05760, ONIVA06G07240, ONIVA05G00890, ONIVA07G20380, ONIVA06G19940, ONIVA12G07230, ONIVA01G45450,
ONIVA03G22320, ONIVA03G41000, ONIVA04G26070, ONIVA02G39540, ONIVA03G36080, ONIVA03G05480, ONIVA12G17120, ONIVA03G37850, ONIVA02G07960, ONIVA09G03620, ONIVA03G16930, ONIVA04G16020, ONIVA06G25800, ONIVA05G17490, ONIVA01G45210, ONIVA09G18130, ONIVA01G08090, ONIVA09G05920, ONIVA02G36390, ONIVA05G18050, ONIVA07G00170, ONIVA05G30270, ONIVA03G42400, ONIVA11G06290, ONIVA01G41070,
EPlONIG00000000013, ONIVA11G04700, ONIVA12G18530, ONIVA08G01000, ONIVA02G05310, ONIVA06G18780, ONIVA12G04790, ONIVA05G11020, ONIVA01G51710, ONIVA03G07160, ONIVA11G12510, ONIVA01G01980, ONIVA10G00660, ONIVA01G17810, ONIVA03G28850, ONIVA06G20740, ONIVA01G19820, ONIVA07G01730, ONIVA01G44240, ONIVA01G41340, ONIVA01G01450, ONIVA02G34090, ONIVA08G02550, ONIVA06G20580, ONIVA01G01400,
ONIVA02G26720, ONIVA07G10730, ONIVA04G07590, ONIVA01G10950, ONIVA03G36410, ONIVA05G13340, ONIVA01G35900, ONIVA10G18840, ONIVA02G09150, ONIVA01G30290, ONIVA01G30610, ONIVA07G26520, ONIVA08G25710, ONIVA07G01890, ONIVA05G11440, ONIVA10G10720, ONIVA08G04940, ONIVA11G03260, ONIVA06G10510, ONIVA02G20690, ONIVA03G24360, ONIVA09G01870, ONIVA12G03910, ONIVA02G00280, ONIVA08G01360,
ONIVA11G09040, ONIVA08G19940, ONIVA03G22780, ONIVA10G10380, ONIVA11G20750, ONIVA03G13540, ONIVA07G16680, ONIVA07G12800, ONIVA02G02750, ONIVA01G15530, ONIVA05G04940, ONIVA02G14570, ONIVA12G09250, ONIVA01G05030, ONIVA12G11400, ONIVA02G11570, ONIVA06G14170, ONIVA02G24870, ONIVA01G49350, ONIVA02G12290, ONIVA01G16550, ONIVA10G01700, ONIVA07G27020, ONIVA02G39550, ONIVA12G15180,
ONIVA08G09010, ONIVA12G03160, ONIVA10G10860, ONIVA12G03880, ONIVA07G15670, ONIVA02G36660, ONIVA06G15440, ONIVA02G04250, ONIVA06G20970, ONIVA12G08680, ONIVA11G12750, ONIVA08G05950, ONIVA05G12650, ONIVA01G49390, ONIVA07G01100, ONIVA01G24790, ONIVA03G41390, ONIVA09G01000, ONIVA04G19130, ONIVA02G17800, ONIVA01G17530, ONIVA09G04670, ONIVA02G15190, ONIVA02G18170, ONIVA08G06030,
ONIVA04G22670, ONIVA01G35110, ONIVA09G04090, ONIVA05G07620, ONIVA04G11640, ONIVA08G05140, ONIVA05G00990, ONIVA05G22380, ONIVA05G01130, ONIVA03G01780, ONIVA01G43270, ONIVA03G35340, ONIVA01G02400, ONIVA01G34210, ONIVA02G08840, ONIVA01G23120, ONIVA06G28920, ONIVA03G33840, ONIVA12G15560, ONIVA03G03790, ONIVA05G01470, ONIVA04G15590, ONIVA08G17090, ONIVA06G04600, ONIVA01G27260,
ONIVA04G24990, ONIVA02G06310, ONIVA08G26440, ONIVA09G07500, ONIVA03G17380, ONIVA03G07460, ONIVA02G11940, EPlONIG00000000707, ONIVA02G29900, ONIVA07G04700, ONIVA05G05200, ONIVA04G09670, ONIVA06G07400, ONIVA10G00410, ONIVA06G10920, ONIVA03G13950, ONIVA09G12890, ONIVA01G37160, ONIVA09G15260, ONIVA03G38380, ONIVA12G12040, ONIVA02G23680, ONIVA08G00030, ONIVA05G24800, ONIVA08G02270,
ONIVA10G16160, ONIVA03G15480, ONIVA02G09100, ONIVA01G37590, ONIVA07G23710, ONIVA04G27090, ONIVA06G26140, ONIVA03G34780, ONIVA12G05540, ONIVA04G21780, ONIVA08G18800, ONIVA01G11710, ONIVA10G15000, ONIVA05G21350, ONIVA04G04940, ONIVA12G17620, ONIVA08G20000, ONIVA09G14440, ONIVA01G34260, ONIVA07G26870, ONIVA03G00180, ONIVA08G22750, ONIVA04G11130, ONIVA07G13570, ONIVA02G28590,
ONIVA09G04910, ONIVA01G24990, ONIVA02G28170, ONIVA09G15420, ONIVA01G19070, ONIVA01G15780, ONIVA03G23650, ONIVA03G37800, ONIVA02G10530, ONIVA02G32260, ONIVA07G05400, ONIVA03G40080, ONIVA07G11130, ONIVA10G03980, ONIVA10G13440, ONIVA05G16640, ONIVA02G06560, ONIVA01G34620, ONIVA07G12630, ONIVA10G16280, ONIVA01G18290, ONIVA11G10760, ONIVA01G37020, ONIVA03G39110, ONIVA08G01640,
ONIVA04G28150, ONIVA12G11920, ONIVA04G09280, ONIVA08G16750, ONIVA07G12360, ONIVA04G18740, ONIVA06G11450, ONIVA08G22680, ONIVA02G15180, ONIVA05G29360, ONIVA03G14450, ONIVA02G39780, ONIVA02G32480, ONIVA08G16640, ONIVA01G24820, EPlONIG00000000552, ONIVA08G03020, ONIVA01G36500, ONIVA04G10280, ONIVA06G30630, ONIVA01G12810, ONIVA10G01150, ONIVA03G41450, ONIVA01G50170, ONIVA08G02950,
ONIVA05G24570, ONIVA03G25440, ONIVA02G39770, ONIVA05G28530, ONIVA08G15510, ONIVA05G24850, ONIVA06G13660, ONIVA04G13500, ONIVA03G33170, ONIVA06G05140, ONIVA06G09090, ONIVA04G05200, ONIVA04G07880, ONIVA07G00280, ONIVA02G06650, ONIVA02G13080, ONIVA03G18330, ONIVA06G06850, ONIVA09G14530, ONIVA02G33800, ONIVA12G11850, ONIVA01G09300, ONIVA07G06400, ONIVA07G14380, ONIVA06G24740,
ONIVA03G17450, ONIVA01G22520, ONIVA02G30100, ONIVA06G29320, ONIVA11G00100, ONIVA09G14140, ONIVA04G20560, ONIVA08G01760, ONIVA03G27170, ONIVA06G20210, ONIVA01G26520, ONIVA05G13810, ONIVA06G26700, ONIVA10G19870, ONIVA01G17030, ONIVA10G19890, ONIVA08G05480, ONIVA08G24890, ONIVA05G15580, ONIVA04G15300, ONIVA11G14520, ONIVA04G29010, ONIVA04G26460, ONIVA06G25560, ONIVA10G20320,
ONIVA03G33180, ONIVA09G13600, ONIVA04G05900, ONIVA06G14010, ONIVA04G18220, EPlONIG00000000049, ONIVA03G16030, ONIVA07G12000, ONIVA05G16480, ONIVA12G17970, ONIVA08G10810, ONIVA01G14730, ONIVA06G11190, ONIVA03G33770, ONIVA03G39080, ONIVA07G05720, ONIVA02G31580, ONIVA07G08250, ONIVA05G09260, ONIVA12G17630, ONIVA04G26220, EPlONIG00000000988, ONIVA02G06000, ONIVA06G27530, ONIVA06G22130,
ONIVA02G16890, ONIVA11G01190, ONIVA03G39530, ONIVA03G05440, ONIVA05G04640, ONIVA12G03450, ONIVA07G09030, ONIVA04G29150, ONIVA10G11320, ONIVA05G24890, ONIVA03G34650, ONIVA09G02900, ONIVA01G06060, ONIVA03G32070, ONIVA01G11650, ONIVA11G05960, ONIVA11G16860, ONIVA01G21820, ONIVA07G08020, ONIVA03G17090, ONIVA02G12830, ONIVA06G27770, ONIVA11G09590, ONIVA08G10010, ONIVA06G07080,
ONIVA04G05850, ONIVA05G07710, ONIVA03G19430, ONIVA12G00400, ONIVA03G06290, ONIVA05G01830, ONIVA02G38350, ONIVA01G29260, ONIVA07G05130, ONIVA07G26830, ONIVA08G12900, ONIVA02G02040, ONIVA11G22460, ONIVA01G42100, ONIVA06G09940, ONIVA03G04590, ONIVA08G04840, ONIVA10G14820, ONIVA08G00630, ONIVA07G09580, ONIVA01G30200, ONIVA02G41130, ONIVA02G31270, ONIVA02G19960, ONIVA03G28430,
ONIVA06G10890, ONIVA10G15290, ONIVA12G18340, ONIVA12G13560, ONIVA02G14900, ONIVA05G12050, ONIVA06G08150, ONIVA12G07190, ONIVA10G05640, ONIVA12G13020, ONIVA02G34890, ONIVA01G48030, ONIVA03G02010, ONIVA02G14890, ONIVA03G37130, ONIVA11G14130, ONIVA06G15020, ONIVA07G19340, ONIVA02G02400, ONIVA05G24480, ONIVA02G37030, ONIVA03G01110, ONIVA11G04310, ONIVA03G36500, ONIVA08G01340,
ONIVA01G19720, ONIVA06G10470, ONIVA08G18380, ONIVA02G01200, ONIVA04G08670, ONIVA10G10740, ONIVA10G21280, ONIVA10G18480, ONIVA01G43350, ONIVA06G07700, ONIVA10G12480, ONIVA12G11590, ONIVA02G06130, ONIVA01G50040, ONIVA10G16260, ONIVA12G08340, ONIVA05G17150, ONIVA01G33700, ONIVA05G03980, ONIVA10G05230, ONIVA09G12160, ONIVA02G19250, ONIVA03G35700, ONIVA03G36170, ONIVA02G01390,
ONIVA02G15890, ONIVA05G14850, ONIVA03G08690, ONIVA07G07260, ONIVA01G44740, ONIVA01G34760, ONIVA08G15080, ONIVA10G13960, ONIVA01G00160, ONIVA07G16510, ONIVA04G21580, ONIVA08G24790, ONIVA02G35310, ONIVA06G13100, ONIVA12G17300, ONIVA08G03160, ONIVA11G06470, ONIVA12G08790, ONIVA06G21640, ONIVA02G26240, ONIVA12G14180, ONIVA06G27070, ONIVA12G09150, ONIVA12G17010, ONIVA06G04880,
ONIVA05G14170, ONIVA12G06900, ONIVA07G12220, ONIVA05G06240, ONIVA01G17490, ONIVA03G10930, ONIVA04G24600, ONIVA06G02750, ONIVA05G08310, ONIVA09G17490, ONIVA10G09250, EPlONIG00000001892, ONIVA08G04860, ONIVA09G10360, ONIVA08G03880, ONIVA03G39870, ONIVA05G14040, ONIVA01G39230, ONIVA12G01770, ONIVA04G06040, ONIVA03G05120, ONIVA12G05070, ONIVA06G02380, ONIVA03G28900, ONIVA02G35610,
ONIVA12G15410, ONIVA08G00610, ONIVA04G14520, ONIVA01G41230, ONIVA10G08570, ONIVA08G22510, ONIVA07G21880, ONIVA03G39310, ONIVA06G29840, ONIVA07G04910, ONIVA05G27800, ONIVA10G07040, ONIVA01G30100, ONIVA11G20550, ONIVA02G19740, ONIVA05G28180, ONIVA01G10550, ONIVA05G21240, ONIVA04G25280, ONIVA06G08070, ONIVA09G08550, ONIVA11G06120, ONIVA08G24230, ONIVA07G13850, ONIVA09G18890,
ONIVA02G23780, ONIVA04G15620, ONIVA04G08280, ONIVA03G40770, ONIVA05G27200, ONIVA02G13920, ONIVA01G42770, ONIVA07G17210, ONIVA05G02900, ONIVA10G12380, ONIVA01G24060, ONIVA10G18580, ONIVA10G02580, ONIVA03G41180, ONIVA03G39910, ONIVA06G31410, ONIVA03G10980, ONIVA02G09110, ONIVA11G23160, ONIVA06G28430, ONIVA06G03850, ONIVA10G13590, ONIVA05G12700, ONIVA06G20460, ONIVA11G16030,
ONIVA08G02210, ONIVA10G10900, ONIVA04G00800, ONIVA12G09550, EPlONIG00000001199, ONIVA08G17050, ONIVA08G00310, ONIVA08G18260, ONIVA10G19340, ONIVA06G10310, ONIVA03G28220, ONIVA03G31320, ONIVA01G48010, ONIVA03G15760, ONIVA04G10470, EPlONIG00000000884, ONIVA04G06490, ONIVA07G06550, ONIVA03G06200, ONIVA10G03360, ONIVA05G15890, ONIVA07G06360, ONIVA05G26160, ONIVA03G15140, ONIVA05G04230,
ONIVA01G37560, ONIVA02G35590, ONIVA03G28830, ONIVA03G12810, ONIVA04G18980, ONIVA07G15450, ONIVA04G22610, EPlONIG00000000251, ONIVA06G01880, ONIVA08G17610, ONIVA01G13810, ONIVA11G03770, EPlONIG00000001319, ONIVA10G16030, ONIVA03G18310, ONIVA05G16250, ONIVA11G16200, ONIVA01G04850, ONIVA03G12280, ONIVA04G14100, ONIVA03G09350, ONIVA01G42810, ONIVA08G17580, ONIVA07G06430, ONIVA07G21810,
ONIVA03G39300, ONIVA03G28210, ONIVA01G28990, ONIVA01G45020, ONIVA03G28540, ONIVA07G02500, EPlONIG00000000868, ONIVA11G09600, ONIVA06G30050, ONIVA02G27580, ONIVA08G11930, ONIVA07G22630, ONIVA08G16850, ONIVA02G30560, ONIVA10G18850, ONIVA09G20190, ONIVA09G19500, ONIVA11G10300, ONIVA10G06180, ONIVA01G43340, ONIVA03G03800, ONIVA04G07700, ONIVA03G04230, ONIVA02G40360, ONIVA03G13110,
ONIVA07G26710, ONIVA02G34370, ONIVA06G10140, ONIVA10G06940, ONIVA02G10600, ONIVA02G01240, EPlONIG00000000396, ONIVA01G03430, ONIVA04G09120, ONIVA03G00810, ONIVA08G23450, ONIVA07G07490, ONIVA02G11700, ONIVA06G14310, ONIVA06G24350, ONIVA12G02680, ONIVA01G45340, ONIVA03G03210, ONIVA03G19980, EPlONIG00000001519, ONIVA03G40600, ONIVA02G22070, ONIVA10G15400, ONIVA06G29630, ONIVA01G50160,
EPlONIG00000000773, ONIVA09G17130, ONIVA10G10710, ONIVA05G15300, ONIVA01G24550, ONIVA05G28780, ONIVA05G13630, ONIVA05G12030, ONIVA03G34160, ONIVA05G28240, ONIVA08G20850, ONIVA05G20270, ONIVA04G14540, ONIVA08G25590, ONIVA09G06310, ONIVA04G18500, ONIVA04G07000, ONIVA02G11130, ONIVA08G16410, ONIVA10G00990, ONIVA06G02350, ONIVA10G12720, ONIVA10G09000, ONIVA10G09820, ONIVA09G10670,
ONIVA04G06360, ONIVA12G13220, ONIVA01G41420, ONIVA02G38300, ONIVA10G05930, ONIVA11G19990, ONIVA08G17230, ONIVA07G19900, ONIVA08G20830, ONIVA08G24670, ONIVA12G15440, ONIVA04G17510, ONIVA06G29790, ONIVA07G21730, ONIVA08G01290, ONIVA06G15980, ONIVA01G36130, ONIVA10G00280, ONIVA02G25690, ONIVA04G06010, ONIVA03G23220, EPlONIG00000000883, ONIVA04G02780, ONIVA01G45700, ONIVA05G06380,
ONIVA09G08490, ONIVA01G23750, EPlONIG00000001901, ONIVA06G25420, ONIVA07G02670, ONIVA08G00470, ONIVA01G46370, ONIVA07G08830, ONIVA05G15870, ONIVA09G09740, ONIVA03G40930, ONIVA07G26200, ONIVA05G20090, ONIVA12G04740, ONIVA11G23270, ONIVA07G21200, ONIVA04G05260, ONIVA07G08770, ONIVA09G04990, ONIVA06G12220, ONIVA05G00460, ONIVA02G28090, ONIVA02G11410, ONIVA12G17000, ONIVA09G03370,
ONIVA08G26140, ONIVA04G10970, ONIVA08G07240, ONIVA02G18630, ONIVA08G15920, ONIVA11G12210, ONIVA03G15520, ONIVA01G06880, ONIVA09G18610, ONIVA12G00990, ONIVA07G10690, ONIVA04G25180, ONIVA08G23510, ONIVA02G06180, ONIVA01G27310, ONIVA02G21500, ONIVA03G34560, ONIVA02G02080, ONIVA10G01980, ONIVA11G06750, ONIVA06G03800, ONIVA03G30940, ONIVA09G02280, ONIVA12G03180, ONIVA03G30400,
ONIVA11G20060, ONIVA04G20470, ONIVA04G19460, ONIVA01G33880, ONIVA04G16860, ONIVA07G04000, ONIVA08G00330, ONIVA03G33810, ONIVA05G30150, ONIVA02G29650, ONIVA01G23990, ONIVA08G26350, ONIVA08G24440, ONIVA10G15920, ONIVA05G19810, ONIVA10G22160, ONIVA09G07190, ONIVA09G05850, ONIVA01G48390, ONIVA08G22980, ONIVA08G21190, ONIVA02G12450, ONIVA03G11250, ONIVA01G28860, ONIVA07G19450,
EPlONIG00000001810, ONIVA06G09470, ONIVA12G09060, ONIVA01G16620, ONIVA07G14690, EPlONIG00000000907, ONIVA12G15580, ONIVA03G04690, ONIVA12G15970, ONIVA10G01450, ONIVA01G28420, ONIVA04G06210, ONIVA01G38570, ONIVA02G32840, ONIVA02G04020, ONIVA06G18770, ONIVA09G08860, ONIVA07G01570, ONIVA02G39630, ONIVA07G22700, ONIVA04G01000, ONIVA02G06820, ONIVA05G08220, ONIVA12G07340, ONIVA03G42900,
ONIVA12G00670, ONIVA02G37150, ONIVA01G36490, ONIVA02G16370, ONIVA08G03750, ONIVA06G09130, ONIVA05G23280, ONIVA09G11730, ONIVA03G25500, ONIVA02G41190, ONIVA01G31060, ONIVA11G03350, ONIVA02G25520, ONIVA08G00140, ONIVA07G17640, ONIVA03G35910, ONIVA02G12330, ONIVA07G02820, ONIVA10G11700, ONIVA12G09410, ONIVA09G00170, ONIVA04G00070, ONIVA01G47340, ONIVA03G20060, ONIVA09G11790,
ONIVA03G10310, ONIVA03G14090, ONIVA11G02180, ONIVA02G37380, ONIVA04G07100, ONIVA06G26190, ONIVA02G33430, ONIVA01G00250, ONIVA08G17890, ONIVA03G03580, ONIVA10G00020, ONIVA03G19860, ONIVA07G02920, ONIVA02G19860, ONIVA02G20440, ONIVA01G27050, ONIVA08G20380, ONIVA03G23780, ONIVA06G07920, ONIVA01G09800, ONIVA11G10620, ONIVA05G18890, ONIVA03G28370, ONIVA03G39580, ONIVA06G15340,
ONIVA01G45160, ONIVA11G14470, ONIVA10G16330, ONIVA06G16110, ONIVA09G18960, ONIVA06G24950, ONIVA08G10850, ONIVA04G28270, ONIVA12G11210, ONIVA02G32620, ONIVA01G02080, ONIVA04G12850, EPlONIG00000001247, ONIVA11G08030, ONIVA04G25750, ONIVA01G24650, ONIVA10G21780, ONIVA04G00600, ONIVA04G25020, ONIVA03G39420, ONIVA02G05380, ONIVA04G06650, ONIVA02G37300, ONIVA02G38110, ONIVA04G25240,
ONIVA06G01330, ONIVA05G28050, ONIVA02G25020, ONIVA03G07880, ONIVA11G23080, ONIVA11G08930, ONIVA02G23910, ONIVA02G31650, ONIVA04G21850, ONIVA07G05090, ONIVA06G19280, ONIVA03G09530, ONIVA03G04850, ONIVA03G36640, ONIVA03G28120, ONIVA04G24150, ONIVA01G11500, ONIVA06G19290, ONIVA05G12900, ONIVA09G14500, ONIVA11G04260, ONIVA04G16700, ONIVA09G06580, ONIVA09G09310, ONIVA07G19210,
ONIVA03G00530, ONIVA10G02200, ONIVA05G00020, ONIVA12G00770, EPlONIG00000000192, ONIVA08G10040, ONIVA01G04470, ONIVA04G16100, ONIVA06G01550, ONIVA02G34940, ONIVA08G16290, ONIVA10G19580, ONIVA06G10760, ONIVA01G40970, ONIVA06G22100, ONIVA12G13860, ONIVA01G05000, ONIVA01G34600, ONIVA02G39740, ONIVA01G37190, ONIVA10G03070, ONIVA10G15310, ONIVA09G18580, ONIVA01G38520, ONIVA10G02990,
ONIVA01G05300, ONIVA05G08200, ONIVA06G04730, ONIVA04G05290, ONIVA06G08010, ONIVA01G02200, ONIVA01G43420, ONIVA09G19700, ONIVA11G04210, ONIVA06G15570, ONIVA09G02080, ONIVA03G19270, ONIVA11G00160, ONIVA06G07760, ONIVA01G04750, ONIVA10G22100, ONIVA02G23390, ONIVA05G02070, ONIVA10G08080, ONIVA01G12300, ONIVA07G27130, ONIVA06G16490, ONIVA03G28530, ONIVA04G11450, ONIVA03G15700,
ONIVA04G10860, ONIVA01G45950, ONIVA10G19300, ONIVA11G03540, ONIVA04G09300, ONIVA01G05400, ONIVA10G20690, ONIVA01G49910, ONIVA12G17480, ONIVA02G06670, ONIVA09G02820, ONIVA06G28560, ONIVA06G25060, ONIVA04G21100, ONIVA06G05720, ONIVA02G38240, ONIVA04G15500, ONIVA04G28300, ONIVA12G04640, ONIVA06G24670, ONIVA05G26080, ONIVA05G11080, ONIVA09G10990, ONIVA04G05190, ONIVA07G08130,
ONIVA08G08750, ONIVA09G07420, ONIVA05G06820, ONIVA07G19500, ONIVA02G03930, ONIVA04G21990, ONIVA02G22330, ONIVA04G19050, ONIVA02G26000, ONIVA02G22840, ONIVA06G06000, ONIVA02G27830, ONIVA12G14190, ONIVA02G25920, ONIVA01G29220, ONIVA01G20430, ONIVA02G15270, ONIVA09G18910, ONIVA09G01560, ONIVA10G20900, ONIVA03G26740, ONIVA09G00660, ONIVA05G14910, ONIVA05G00110, ONIVA08G00160,
ONIVA03G02410, ONIVA08G15050, ONIVA06G02870, ONIVA05G30050, ONIVA08G16990, ONIVA02G27210, ONIVA07G24020, ONIVA01G10750, ONIVA10G20780, ONIVA12G15190, ONIVA08G00870, ONIVA05G16700, ONIVA02G13930, ONIVA04G09070, ONIVA02G31730, ONIVA04G09060, ONIVA08G04090, ONIVA04G23250, ONIVA02G37060, ONIVA01G03060, ONIVA03G36160, ONIVA07G02800, ONIVA01G43690, ONIVA02G18690, ONIVA03G17850,
ONIVA09G19680, ONIVA07G19970, ONIVA08G06800, ONIVA10G09730, ONIVA08G08860, ONIVA08G10780, EPlONIG00000001727, ONIVA02G25460, ONIVA09G02160, ONIVA03G08350, ONIVA12G06290, ONIVA11G19700, ONIVA01G49260, ONIVA10G18610, ONIVA01G48280, ONIVA01G20950, ONIVA07G08450, ONIVA01G15140, ONIVA11G16020, ONIVA03G43340, EPlONIG00000001712, ONIVA10G14650, ONIVA01G33570, ONIVA02G08630, ONIVA07G22970,
ONIVA11G14890, ONIVA06G05020, ONIVA03G30930, ONIVA08G06150, ONIVA10G18220, ONIVA02G18190, ONIVA03G40500, ONIVA01G35710, ONIVA01G48590, ONIVA02G40120, ONIVA07G05030, ONIVA01G04670, ONIVA06G22250, ONIVA01G29470, ONIVA01G27170, ONIVA08G01420, ONIVA07G10550, ONIVA07G15660, ONIVA01G35550, ONIVA08G08380, ONIVA02G05400, ONIVA11G16180, ONIVA09G10700, ONIVA03G22700, ONIVA03G11720,
ONIVA09G14330, ONIVA08G19570, ONIVA09G19120, ONIVA09G08010, ONIVA04G09860, ONIVA06G09920, ONIVA06G10500, ONIVA01G10450, ONIVA01G24020, ONIVA09G00710, ONIVA12G08410, ONIVA03G27270, ONIVA03G31630, ONIVA09G02870, ONIVA08G18710, ONIVA04G03900, ONIVA04G19670, ONIVA07G26840, ONIVA11G19930, ONIVA07G23330, ONIVA08G10380, ONIVA02G06190, ONIVA09G02860, ONIVA02G09910, ONIVA07G26360,
ONIVA03G26830, ONIVA03G07810, ONIVA08G24550, ONIVA07G24950, ONIVA06G11280, ONIVA04G09940, ONIVA09G17530, ONIVA10G13560, ONIVA08G14660, ONIVA09G17720, ONIVA10G08230, ONIVA07G10800, ONIVA08G16440, ONIVA01G16990, ONIVA03G22250, ONIVA05G23030, ONIVA05G04910, ONIVA03G13610, ONIVA01G22850, ONIVA01G28010, ONIVA09G18870, ONIVA04G01480, ONIVA06G19850, ONIVA07G10260, ONIVA02G15500,
ONIVA06G06920, ONIVA03G33860, ONIVA07G18950, ONIVA05G25190, ONIVA12G12360, ONIVA10G02570, ONIVA01G04140, ONIVA09G10280, ONIVA07G23740, ONIVA09G20380, ONIVA02G30650, ONIVA11G02260, ONIVA08G06830, ONIVA01G50150, ONIVA04G17690, ONIVA11G01800, ONIVA09G00500, ONIVA09G17570, ONIVA01G22800, ONIVA03G19090, ONIVA03G25100, ONIVA11G12920, ONIVA02G14040, ONIVA01G44340, ONIVA05G23510,
ONIVA10G19280, ONIVA05G22750, ONIVA02G27600, ONIVA01G37420, ONIVA01G31660, ONIVA09G08180, ONIVA06G04760, ONIVA01G30120, ONIVA04G10700, ONIVA02G29500, ONIVA08G06730, ONIVA08G24810, ONIVA12G14950, ONIVA01G38650, ONIVA07G22180, ONIVA11G07610, ONIVA04G06620, ONIVA04G29320, ONIVA06G25590, ONIVA02G01060, ONIVA09G06030, ONIVA09G11960, ONIVA03G26820, ONIVA02G29070, ONIVA03G26020,
ONIVA11G04720, ONIVA06G00760, ONIVA01G25860, ONIVA01G08540, ONIVA05G11360, ONIVA08G09500, ONIVA11G18170, ONIVA06G24680, ONIVA02G17440, ONIVA09G05540, ONIVA02G41030, ONIVA07G17860, ONIVA11G01970, ONIVA08G25100, ONIVA10G16530, ONIVA10G19530, ONIVA03G14740, ONIVA05G28440, ONIVA04G02500, ONIVA02G06880, ONIVA03G32970, ONIVA09G03730, ONIVA08G09320, ONIVA06G09350, ONIVA01G25490,
ONIVA09G13630, ONIVA09G17470, ONIVA12G14080, ONIVA06G11250, ONIVA03G02670, ONIVA03G09390, ONIVA03G11270, ONIVA03G40860, ONIVA04G29350, ONIVA01G13080, ONIVA01G28350, ONIVA04G21150, ONIVA07G06560, ONIVA02G19230, ONIVA01G09700, ONIVA02G15290, ONIVA06G16450, ONIVA05G13610, ONIVA02G22500, ONIVA01G25450, ONIVA10G03280, ONIVA05G28320, ONIVA03G20050, ONIVA06G06110, ONIVA03G39950,
ONIVA02G13990, ONIVA09G05350, EPlONIG00000001844, ONIVA04G27310, ONIVA03G23550, ONIVA03G11560, ONIVA11G20790, ONIVA02G05150, ONIVA09G18810, ONIVA12G07640, ONIVA09G14380, ONIVA09G03700, ONIVA09G00370, ONIVA05G14750, ONIVA12G16280, ONIVA03G32520, ONIVA02G01690, ONIVA11G07800, ONIVA05G20710, ONIVA12G09890, ONIVA11G11120, ONIVA10G13790, ONIVA11G08970, ONIVA09G04140, ONIVA07G08760,
ONIVA02G07200, ONIVA02G06600, ONIVA03G04750, ONIVA02G22610, ONIVA11G09200, ONIVA05G06330, ONIVA02G39930, ONIVA04G09180, ONIVA10G12460, ONIVA03G31230, ONIVA04G10900, ONIVA07G00850, ONIVA10G12000, ONIVA06G18300, ONIVA09G04380, ONIVA07G07200, ONIVA06G05130, ONIVA08G05340, ONIVA11G07390, ONIVA02G10170, ONIVA02G24090, ONIVA05G00350, ONIVA03G42700, ONIVA11G01240, ONIVA07G12530,
ONIVA09G12300, ONIVA12G13760, ONIVA01G39050, ONIVA09G00330, ONIVA02G01730, ONIVA01G00710, ONIVA08G11660, ONIVA03G09180, ONIVA02G24020, EPlONIG00000001778, ONIVA03G24410, ONIVA01G31980, ONIVA07G25120, ONIVA04G10260, ONIVA01G30590, ONIVA09G19780, ONIVA05G18160, ONIVA11G01100, ONIVA11G01050, ONIVA11G08310, ONIVA12G08110, ONIVA11G14850, ONIVA05G16170, ONIVA06G04030, ONIVA11G15410,
ONIVA01G08810, ONIVA08G07380, ONIVA06G19260, ONIVA09G02130, ONIVA02G36480, ONIVA01G05670, ONIVA01G49930, ONIVA01G44440, ONIVA02G20470, ONIVA05G24520, ONIVA06G16260, ONIVA05G13120, ONIVA08G03410, ONIVA06G00050, ONIVA11G13140, ONIVA10G20670, ONIVA10G06820, ONIVA03G16950, ONIVA05G25250, ONIVA01G15950, ONIVA03G08050, ONIVA01G21390, ONIVA07G17720, ONIVA03G35400, ONIVA08G08420
